Organism: Brassica napus
Source: MapMan bin assignment (PLAZA 5.0)

Lipid exporter (4):
A06p13900, A08p30710, C05p16220, C08p18210

Wax lipid exporter (6):
A05p19530, A05p27630, A06p02470, C05p43010, C06p06620, C06p13120

Cuticular lipid exporter (2):
A04p20490, C04p56260

Cuticular lipid transfer accessory factor (6):
A07p11530, C05p26540, A09p38240, A08p25990, C03p74660, C07p17420

MapMan bin: Cell wall organisation > cutin and suberin > export
Identifier: 21.9.4
Parent bin: Cell wall organisation > cutin and suberin
Child terms with annotated genes: Cell wall organisation > cutin and suberin > export > suberin/cutin lipid exporter (DSO) (4); Cell wall organisation > cutin and suberin > export > wax lipid exporter (CER5) (6); Cell wall organisation > cutin and suberin > export > cuticular lipid exporter (PEC1) (2); Cell wall organisation > cutin and suberin > export > cuticular lipid transfer accessory factor (LTPG) (6)
